RNA biosynthesis > transcriptional regulation > transcriptional repression > PPD-KIX repressor complex
Punica granatum, MapMan bin assignment (PLAZA 5.0)

Identifier: 15.5.51.7
Parent bin: RNA biosynthesis > transcriptional regulation > transcriptional repression
Child terms with annotated genes: RNA biosynthesis > transcriptional regulation > transcriptional repression > PPD-KIX repressor complex > component PEAPOD (1); RNA biosynthesis > transcriptional regulation > transcriptional repression > PPD-KIX repressor complex > component KIX (3)

RNA biosynthesis > transcriptional regulation > transcriptional repression > PPD-KIX repressor complex > component PEAPOD (1):
- PGR004G2239

RNA biosynthesis > transcriptional regulation > transcriptional repression > PPD-KIX repressor complex > component KIX (3):
- PGR102G3228
- PGR142G3561
- PGR044G1682
